Organism: Setaria italica
Source: MapMan bin assignment (PLAZA 5.0)

Component (2):
Seita.9G066900, Seita.4G028500

Component (3):
Seita.5G412800, Seita.3G109500, Seita.5G134700

Component (2):
Seita.1G060900, Seita.4G202500

Component (1):
Seita.9G129900

Component (1):
Seita.4G070600

Component (2):
Seita.2G266000, Seita.6G221500

Component (1):
Seita.2G272500

MapMan bin: Protein homeostasis > ubiquitin-proteasome system > 26S proteasome > 20S core particle > beta-type components
Identifier: 19.2.5.1.2
Parent bin: Protein homeostasis > ubiquitin-proteasome system > 26S proteasome > 20S core particle
Child terms with annotated genes: Protein homeostasis > ubiquitin-proteasome system > 26S proteasome > 20S core particle > beta-type components > component beta type-1 (2); Protein homeostasis > ubiquitin-proteasome system > 26S proteasome > 20S core particle > beta-type components > component beta type-2 (3); Protein homeostasis > ubiquitin-proteasome system > 26S proteasome > 20S core particle > beta-type components > component beta type-3 (2); Protein homeostasis > ubiquitin-proteasome system > 26S proteasome > 20S core particle > beta-type components > component beta type-4 (1); Protein homeostasis > ubiquitin-proteasome system > 26S proteasome > 20S core particle > beta-type components > component beta type-5 (1); Protein homeostasis > ubiquitin-proteasome system > 26S proteasome > 20S core particle > beta-type components > component beta type-6 (2); Protein homeostasis > ubiquitin-proteasome system > 26S proteasome > 20S core particle > beta-type components > component beta type-7 (1)
